Pathway: Nucleotide excision repair - Planococcus liqunii
KEGG pathway pliq03420
Organism: Planococcus liqunii (Prokaryotes > Bacteria > Bacilli > Planococcus)
Genes are placed on KEGG's reference pathway by orthology. The organism may not use every step.
Only part of this genome's gene assignments is listed here.
Class: Genetic Information Processing > Replication and repair

[Genes]
* ligA (QWY22_05105): (GenBank) NAD-dependent DNA ligase LigA [K01972; EC 6.5.1.2]
* polA (QWY22_07380): (GenBank) DNA polymerase I [K02335; EC 2.7.7.7]
* pcrA (QWY22_05100): (GenBank) DNA helicase PcrA [K03657; EC 5.6.2.4]
* QWY22_16325: ATP-dependent helicase [K03657; EC 5.6.2.4]
* helD (QWY22_18230): (GenBank) RNA polymerase recycling motor HelD [K03657; EC 5.6.2.4]
* uvrA (QWY22_05975): excinuclease ABC subunit A [K03701]
* uvrA (QWY22_06765): excinuclease ABC subunit A [K03701]
* uvrB (QWY22_05970): excinuclease ABC subunit B [K03702]
* uvrC (QWY22_07570): excinuclease ABC subunit C [K03703]
* mfd (QWY22_00280): (GenBank) transcription-repair coupling factor [K03723; EC 5.6.2.4]
